Acetyl-CoA biosynthesis in Cristinia sonorae

Class: Metabolic intermediate biosynthesis. Proteins placed by automatic annotation (unreviewed entries).

Sub-pathway: acetyl-CoA from acetate
Step 1 of 2: acetate kinase (EC 2.7.2.1). Genes: BXZ70DRAFT_892844 (A0A8K0XQN3)
  acetate + ATP = acetyl phosphate + ADP [RHEA:11352]
